Organism: Plesiocystis pacifica SIR-1. Proteins placed by automatic annotation (unreviewed entries).

Other members. Genes: lspA (PPSIR1_03508, A6G5G1), lspA (PPSIR1_03518, A6G5G3)

Pathway: lipoprotein biosynthesis (signal peptide cleavage) (protein modification) in Plesiocystis pacifica SIR-1.
